One subsystem of EMBL GEMs Altererythrobacter epoxidivorans CGMCC 1 7731, a genome-scale metabolic model of Altererythrobacter epoxidivorans CGMCC 1 7731: 3 reactions.
The model file names no subsystems; reactions are grouped by the subsystem or pathway that their identifiers have in BiGG, VMH, KEGG or MetaCyc, so a group may be only a fragment of its pathway.

1. AICART2, EC 6.3.4.23
   5-Amino-1-(5-Phospho-D-ribosyl)imidazole-4-carboxamide + ATP + Formate -> ADP + 5-Formamido-1-(5-phospho-D-ribosyl)imidazole-4-carboxamide + Phosphate  (cytosol)

2. Deoxyguanosine kinase, EC 2.7.1.113, 2.7.1.145, 2.7.1.74
   ATP + Deoxyguanosine -> ADP + DGMP + H+  (cytosol)

3. Nucleoside diphosphate kinase  ATPIDP, EC 2.7.4.6
   ATP + IDP -> ADP + ITP  (cytosol)

Subsystem: Purine metabolism